10q22q23 copy number variation
Organism: Bos taurus. WikiPathways WP5402.
This pathway was inferred from Homo sapiens pathway WP5402.gpml (WP5402_r140041) with a 92.0% conversion rate.
Classified as: chromosomal deletion syndrome; disease pathway; chromosomal duplication syndrome

10q22q23 copy number variation syndrome is a rare genetic syndrome caused by a deletion or duplication in the region 10q22q23 of chromosome 10. The exact position (chr10:82,045,472-88,931,651, GRCh37) was taken from Kirov et al. 2014 and literature cited there. Patients usually suffer from developmental delay and psychiatric disorders as well as facial dyspmorphisms, and cardiac abnormalities.

Interactions:
- DYDC1 binds SH3GL3 (PMID 19545932)
- DYDC1 binds RSPH1:RSPH3:RSPH9:RSPH4A:RSPH6A:RSPH14:DNAJB13:ROPN1L:NME5:IQUB:Axonemal radial spoke complex 1 (RS1):DYDC1 complex (PMID 23993197)
- RSPH1:RSPH3:RSPH9:RSPH4A:RSPH6A:RSPH14:DNAJB13:ROPN1L:NME5:IQUB:Axonemal radial spoke complex 1 (RS1):DYDC1 complex leads to Spermatogenesis
- DYDC2 leads to Unknown function
- PRXL2A inhibits [MAPK signaling pathway] (PMID 26438880)
- TSPAN14 stimulates ADAM10 (PMID 26668317, 23035126, 26686862)
- SH2D4B leads to Unknown function possibly involved in T-cell signaling
- NRG3 stimulates ERBB4 (PMID 9275162)
- GHITM inhibits AFG3L2 (PMID 36321428)
- C28H10orf99 (GPR15LG) binds GPR15 (PMID 28900043, 28936214)
- CDHR1 binds SUSD2 (PMID 25351403)
- CDHR1 stimulates MAS1 (PMID 35704588)
- LRIT2 leads to Unknown function
- LRIT1 leads to Unknown function
- MAT1A needs Mg²⁺
- MAT1A needs K⁺
- (ATP, H₂O, L-methionine) is converted to (Diphosphate, Phosphate, S-adenosyl-L-methionine) (catalysed by MAT1A; Rhea 21080; PMID 10677294)
- TNFSF11 stimulates NFKB1 (inhibited by PRXL2A; PMID 19951071)
- K⁺ leads to K⁺ [mitochondria] (catalysed by GHITM; PMID 36321428)
- Ca²⁺ [mitochondria] leads to Ca²⁺ (catalysed by GHITM; PMID 36321428, 35912435)
- H⁺ [mitochondria] leads to H⁺ (catalysed by GHITM; PMID 36321428)
- SIRT4 inhibits GLUD1 (PMID 16959573)
- CCSER2 leads to Unknown function likely microtubule binding
- GRID1 binds L-glutamate
- L-glutamate is converted to 2-oxoglutarate (catalysed by GLUD1; Rhea 15133; PMID 11032875)
- WAPL binds PDS5A:PDS5B:WAPL complex (PMID 26895425)
- PDS5A:PDS5B:WAPL complex stimulates SMC3:STAG1:RAD21:Nuclear mitotic cohesin complex:SMC1A complex (PMID 31577909, 26895425)
- OPN4 binds 11-cis-Retinaldehyde (PMID 15674244)
- LDB3 binds ACTN2 (PMID 10391924)
- LDB3 binds PKA (PMID 23996002)
- LDB3 binds PKC (PMID 10391924)
- BMPR1A modifies BMP2 (PMID 11263668)
- BMPR1A modifies SF3B4 (PMID 15351706)
- BMPR1A binds ZMYND11 (PMID 9663660)
- BMPR1A inhibits [WNT signaling] (PMID 15090551)
- MMRN2 inhibits VEGFA (PMID 22020326)
- SNCG binds BUB1B (PMID 14576821)
- ADIRF stimulates PPARG (PMID 23239344)
- ADIRF stimulates CEBPA (PMID 23239344)
- FAM25A leads to Unknown function
- SHLD2 binds SHLD3:SHLD1:MAD2L2:Shieldin complex:SHLD2 complex (PMID 29656893, 29789392)
- Retinal is converted to 11-cis-Retinaldehyde (catalysed by RGR; PMID 7947717, 10037690)

Also drawn, without a connecting line: LINC00858; MIR346

Genes and proteins (63): MIR346, RSPH1, RSPH3, RSPH9, RSPH4A, RSPH6A, RSPH14, DNAJB13, ROPN1L, NME5, IQUB, DYDC1, SHLD3, MMRN2, PDS5A, CCSER2, SH2D4B, ACTN2, CEBPA, SNCG, BUB1B, SUSD2, GPR15LG, SMC3, SHLD1, MAS1, BMPR1A, STAG1, GHITM, TSPAN14, GLUD1, RAD21, MAT1A, DYDC2, ERBB4, LRIT1, PRXL2A, SMC1A, NRG3, MAD2L2, OPN4, SIRT4, ZMYND11, LDB3, WAPL, SHLD2, BMP2, VEGFA, ADIRF, SF3B4, AFG3L2, PPARG, SH3GL3, GRID1, GPR15, ADAM10, FAM25A, RGR, TNFSF11, LRIT2, NFKB1, PDS5B, CDHR1

Metabolites: K⁺ (CHEBI:29103), Ca²⁺ (CHEBI:29108), L-glutamate (ChEBI 29985), H⁺ (CHEBI:15378), ATP (ChEBI 30616), H₂O (ChEBI 15377), L-methionine (ChEBI 57844), 11-cis-Retinaldehyde (HMDB0002152), 2-oxoglutarate (ChEBI 16810), Retinal (HMDB0001358), Mg²⁺ (CHEBI:18420), Diphosphate (ChEBI 33019), Phosphate (ChEBI 43474), S-adenosyl-L-methionine (ChEBI 59789)

Linked pathways: WNT signaling; MAPK signaling pathway
Diagram labels: dark; light
Notes on components:
- Axonemal radial spoke complex 1 (RS1): complex portal
- 11-cis-Retinaldehyde: 11-cis-retinal
- Retinal: all-trans-retinal
References:
- Melyan Z et al. (2005) Addition of human melanopsin renders mammalian cells photoresponsive. Nature. PMID 15674244
- Guo F et al. (2015) Adipocyte-derived PAMM suppresses macrophage inflammation by inhibiting MAPK signalling. Biochem J. PMID 26438880
- Kott E et al. (2013) Loss-of-function mutations in RSPH1 cause primary ciliary dyskinesia with central-complex and radial-spoke defects. Am J Hum Genet. PMID 23993197
- Jouannet S et al. (2016) TspanC8 tetraspanins differentially regulate the cleavage of ADAM10 substrates, Notch activation and ADAM10 membrane compartmentalization. Cell Mol Life Sci. PMID 26686862
- Gupta R et al. (2018) DNA Repair Network Analysis Reveals Shieldin as a Key Regulator of NHEJ and PARP Inhibitor Sensitivity. Cell. PMID 29656893
- Haigis MC et al. (2006) SIRT4 inhibits glutamate dehydrogenase and opposes the effects of calorie restriction in pancreatic beta cells. Cell. PMID 16959573
- Lorenzon E et al. (2012) MULTIMERIN2 impairs tumor angiogenesis and growth by interfering with VEGF-A/VEGFR2 pathway. Oncogene. PMID 22020326
- Li S et al. (2009) Interaction of SH3P13 and DYDC1 protein: a germ cell component that regulates acrosome biogenesis during spermiogenesis. Eur J Cell Biol. PMID 19545932
- Kurozumi K et al. (1998) BRAM1, a BMP receptor-associated molecule involved in BMP signalling. Genes Cells. PMID 9663660
- Suply T et al. (2017) A natural ligand for the orphan receptor GPR15 modulates lymphocyte recruitment to epithelia. Sci Signal. PMID 28900043
- Lapinski PE et al. (2009) The T-cell-specific adapter protein family: TSAd, ALX, and SH2D4A/SH2D4B. Immunol Rev. PMID 19909368
- Tseng PY et al. (2022) GPR15L is an epithelial inflammation-derived pruritogen. Sci Adv. PMID 35704588
- Lin C et al. (2013) Cypher/ZASP is a novel A-kinase anchoring protein. J Biol Chem. PMID 23996002
- Plaitakis A et al. (2000) Nerve tissue-specific (GLUD2) and housekeeping (GLUD1) human glutamate dehydrogenases are regulated by distinct allosteric mechanisms: implications for biologic function. J Neurochem. PMID 11032875
- Xu Y et al. (2010) PAMM: a redox regulatory protein that modulates osteoclast differentiation. Antioxid Redox Signal. PMID 19951071
- Zhang D et al. (1997) Neuregulin-3 (NRG3): a novel neural tissue-enriched protein that binds and activates ErbB4. Proc Natl Acad Sci U S A. PMID 9275162
- Mishina Y et al. (2004) Bone morphogenetic protein type IA receptor signaling regulates postnatal osteoblast function and bone remodeling. J Biol Chem. PMID 15090551
- Beckouët F et al. (2016) Releasing Activity Disengages Cohesin's Smc3/Scc1 Interface in a Process Blocked by Acetylation. Mol Cell. PMID 26895425
- Haining EJ et al. (2012) The TspanC8 subgroup of tetraspanins interacts with A disintegrin and metalloprotease 10 (ADAM10) and regulates its maturation and cell surface expression. J Biol Chem. PMID 23035126
- Chamberlin ME et al. (2000) Methionine adenosyltransferase I/III deficiency: novel mutations and clinical variations. Am J Hum Genet. PMID 10677294
- Shen D et al. (1994) A human opsin-related gene that encodes a retinaldehyde-binding protein. Biochemistry. PMID 7947717
- Noy PJ et al. (2016) TspanC8 Tetraspanins and A Disintegrin and Metalloprotease 10 (ADAM10) Interact via Their Extracellular Regions: EVIDENCE FOR DISTINCT BINDING MECHANISMS FOR DIFFERENT TspanC8 PROTEINS. J Biol Chem. PMID 26668317
- Zhou Q et al. (1999) Cypher, a striated muscle-restricted PDZ and LIM domain-containing protein, binds to alpha-actinin-2 and protein kinase C. J Biol Chem. PMID 10391924
- Hao W et al. (1999) The endogenous chromophore of retinal G protein-coupled receptor opsin from the pigment epithelium. J Biol Chem. PMID 10037690
- Ocón B et al. (2017) A Mucosal and Cutaneous Chemokine Ligand for the Lymphocyte Chemoattractant Receptor GPR15. Front Immunol. PMID 28936214
- Nishanian TG et al. (2004) Interaction of the BMPR-IA tumor suppressor with a developmentally relevant splicing factor. Biochem Biophys Res Commun. PMID 15351706
- Patron M et al. (2022) Regulation of mitochondrial proteostasis by the proton gradient. EMBO J. PMID 35912435
- Ni Y et al. (2013) A Novel pro-adipogenesis factor abundant in adipose tissues and over-expressed in obesity acts upstream of PPARγ and C/EBPα. J Bioenerg Biomembr. PMID 23239344
- Pan W et al. (2014) CSBF/C10orf99, a novel potential cytokine, inhibits colon cancer cell growth through inducing G1 arrest. Sci Rep. PMID 25351403
- Nickel J et al. (2001) The crystal structure of the BMP-2:BMPR-IA complex and the generation of BMP-2 antagonists. J Bone Joint Surg Am. PMID 11263668
- Austin S et al. (2022) TMBIM5 is the Ca(2+) /H(+) antiporter of mammalian mitochondria. EMBO Rep. PMID 36321428
- Yatskevich S et al. (2019) Organization of Chromosomal DNA by SMC Complexes. Annu Rev Genet. PMID 31577909
- Tomida J et al. (2018) FAM35A associates with REV7 and modulates DNA damage responses of normal and BRCA1-defective cells. EMBO J. PMID 29789392
- Gupta A et al. (2003) Breast cancer-specific gene 1 interacts with the mitotic checkpoint kinase BubR1. Oncogene. PMID 14576821